CTP biosynthesis via salvage pathway in Alistipes communis

Class: Pyrimidine metabolism. Proteins placed by automatic annotation (unreviewed entries).

Sub-pathway: CTP from cytidine
Step 1 of 3: uridine/cytidine kinase (EC 2.7.1.48). Genes: udk (A5CBH24_23060, A0A4Y1WV79)
  uridine + ATP = UMP + ADP + H(+) [RHEA:16825]
  cytidine + ATP = CMP + ADP + H(+) [RHEA:24674]
